# Carbohydrate metabolism > starch metabolism > biosynthesis > ISA1-ISA2 isoamylase-type starch debranching complex > component ISA1

Organism: Calamus simplicifolius
Source: MapMan bin assignment (PLAZA 5.0)

Genes assigned to this bin (1):
- CALSI_Maker00039546

Identifier: 3.2.2.6.1
Parent bin: Carbohydrate metabolism > starch metabolism > biosynthesis > ISA1-ISA2 isoamylase-type starch debranching complex
